Organism: Mus musculus (translated from human by orthology)
Evidence: text mining, prediction, high-throughput screens or automatic expansion of pathway diagrams; not curated as such by hand

Text-mined or predicted regulation:
1. Transcription factors without a cited paper, each regulates transcription of [this gene product]: Ctcf, Egr1, Ets1, Fos, Gata2, Tfap2c [PAZAR, DoRothEA confidence D]; Esr1 [ENCODE-proximal]; Gata3, Hnf4a [HOCOMOCO, JASPAR, PAZAR, DoRothEA confidence C]

Target: Clstn3
Identifier: Q99JH7
Protein name: Calsyntenin-3